Organism: Penicillium rubens Wisconsin 54-1255. Proteins placed by automatic annotation (unreviewed entries).

Sub-pathway: lanosterol from farnesyl diphosphate
Step 1 of 3: squalene synthase (EC 2.5.1.21). Genes: Pc21g13930 (B6HNR8)
  2 (2E,6E)-farnesyl diphosphate + NADPH + H(+) = squalene + 2 diphosphate + NADP(+) [RHEA:32295]
  2 (2E,6E)-farnesyl diphosphate + NADH + H(+) = squalene + 2 diphosphate + NAD(+) [RHEA:32299]
Step 2 of 3: squalene monooxygenase (EC 1.14.14.17). Genes: Pc22g15550 (B6HPZ1)
  squalene + reduced [NADPH--hemoprotein reductase] + O2 = (S)-2,3-epoxysqualene + oxidized [NADPH--hemoprotein reductase] + H2O + H(+) [RHEA:25282]

Pathway: lanosterol biosynthesis (terpene metabolism) in Penicillium rubens Wisconsin 54-1255.
